Chorismate biosynthesis in Ktedonosporobacter rubrisoli

Class: Metabolic intermediate biosynthesis. Proteins placed by automatic annotation (unreviewed entries).

Sub-pathway: chorismate from D-erythrose 4-phosphate and phosphoenolpyruvate
Step 2 of 7: 3-dehydroquinate synthase (EC 4.2.3.4); shikimate kinase (EC 2.7.1.71). Genes: aroB (EPA93_21360, A0A4P6JSA2)
  7-phospho-2-dehydro-3-deoxy-D-arabino-heptonate = 3-dehydroquinate + phosphate [RHEA:21968]
  shikimate + ATP = 3-phosphoshikimate + ADP + H(+) [RHEA:13121]
Step 3 of 7: 3-dehydroquinate dehydratase (EC 4.2.1.10). Genes: aroQ (EPA93_21355, A0A4P6K5H7)
  3-dehydroquinate = 3-dehydroshikimate + H2O [RHEA:21096]
Step 4 of 7: shikimate dehydrogenase (NADP(+)) (EC 1.1.1.25). Genes: aroE (EPA93_34900, A0A4V0YZT9)
  shikimate + NADP(+) = 3-dehydroshikimate + NADPH + H(+) [RHEA:17737]
Step 6 of 7: 3-phosphoshikimate 1-carboxyvinyltransferase (EC 2.5.1.19). Genes: aroA (EPA93_41080, A0A4P6K214)
  3-phosphoshikimate + phosphoenolpyruvate = 5-O-(1-carboxyvinyl)-3-phosphoshikimate + phosphate [RHEA:21256]
Step 7 of 7: chorismate synthase (EC 4.2.3.5). Genes: aroC (EPA93_28135, A0A4P6JX87)
  5-O-(1-carboxyvinyl)-3-phosphoshikimate = chorismate + phosphate [RHEA:21020]
